KBase model GCF_000153165.2: Pentose and glucuronate interconversions
Organism: Maribacter sp. HTCC2170
9 reactions and 9 genes.
The model file names no subsystems; reactions are grouped by the subsystem or pathway that their identifiers have in BiGG, VMH, KEGG or MetaCyc, so a group may be only a fragment of its pathway.

1. D-xylose aldose-ketose-isomerase, EC 5.3.1.5
   Xylose <=> D-Lyxulose  (cytosol)
   Genes: FB2170_RS05110

2. ATP:D-xylulose 5-phosphotransferase, EC 2.7.1.17
   ATP + D-Lyxulose <=> ADP + H+ + D-Xylulose5-phosphate  (cytosol)
   Genes: FB2170_RS05115

3. D-Galacturonate aldose-ketose-isomerase, EC 5.3.1.12
   D-Galacturonate <=> D-Tagaturonate  (cytosol)
   Genes: FB2170_RS11710

4. D-Altronate:NAD+ 3-oxidoreductase, EC 1.1.1.58
   NAD + D-Altronate <=> NADH + H+ + D-Tagaturonate  (cytosol)
   Genes: FB2170_RS04630

5. 2,5-dioxopentanoate:NADP+ 5-oxidoreductase, EC 1.2.1.26, 1.2.1.3
   H2O + NADP + 2,5-Dioxopentanoate => NADPH + 2-Oxoglutarate + 2 H+  (cytosol)
   Genes: FB2170_RS11675

6. D-Mannonate:NAD+ 5-oxidoreductase, EC 1.1.1.57
   NAD + D-Mannonate <=> NADH + H+ + D-Fructuronate  (cytosol)
   Genes: FB2170_RS10145

7. D-glucuronate aldose-ketose-isomerase, EC 5.3.1.12
   Glucuronate <=> D-Fructuronate  (cytosol)
   Genes: FB2170_RS11710

8. L-Arabitol:NADP+ 1-oxidoreductase, EC 1.1.1.21
   NADP + L-Lyxitol <=> NADPH + H+ + L-Arabinose  (cytosol)
   Genes: FB2170_RS06780

9. D-mannonate hydro-lyase, EC 4.2.1.8
   D-Mannonate => H2O + 2-keto-3-deoxygluconate  (cytosol)
   Genes: FB2170_RS11715 and FB2170_RS05130

Genes: FB2170_RS05115, FB2170_RS05110, FB2170_RS11710, FB2170_RS04630, FB2170_RS11675, FB2170_RS10145, FB2170_RS06780, FB2170_RS11715, FB2170_RS05130